RNA processing > RNA modification > tRNA methylation > tRNA guanosine-methyltransferase (TRM3)
Setaria italica, MapMan bin assignment (PLAZA 5.0)

Identifier: 16.5.7.8
Parent bin: RNA processing > RNA modification > tRNA methylation

Genes assigned to this bin (1):
- Seita.9G579800
